Bacteroidota bacterium isolate SSA2
===================================

Carbohydrate-active enzymes of this genome, by CAZy family (locus or protein name [GenBank protein]).
Taxonomy ID: 1898104
Lineage: cellular organisms; Bacteria; Pseudomonadati; FCB group; Bacteroidota/Chlorobiota group; Bacteroidota; unclassified Bacteroidota
Glycoside Hydrolases (GH) in 4 proteins; GlycosylTransferases (GT) in 3 proteins; Carbohydrate-Binding Modules (CBM) in 1 proteins

GH2
  HWD58_16245 [QLH47031.1]
GH29
  HWD58_14245 [QLH46678.1]
  HWD58_00650 [QLH44257.1]
GH171
  HWD58_00630 [QLH44253.1]
GT119
  HWD58_15515 (MrdA) [QLH46905.1]
  HWD58_13775 [QLH46598.1]
GT121
  HWD58_16630 [QLH47103.1]
CBM108
  HWD58_03855 [QLH44808.1]